One subsystem of 480035.4 (emmamglass/ProbioticsAndWomensHealth), a genome-scale metabolic model of Nocardia wallacei: 23 reactions and 52 genes.
The model file names no subsystems; reactions are grouped by the subsystem or pathway that their identifiers have in BiGG, VMH, KEGG or MetaCyc, so a group may be only a fragment of its pathway.
Gene identifiers with a prefix, such as psl:Psta_0870, appear to be sequence matches in KEGG and can belong to other species.

1. (S)-1-Pyrroline-5-Carboxylate:Nadp+ Oxidoreductase, EC 1.5.1.12
   2 H2O + NADP + 1-Pyrroline-5-carboxylate ⇌ NADPH + L-Glutamate + H+  (cytosol)
   Genes: psl:Psta_0870 or ntp:CRH09_12740

2. Glutamate-Ammonia Ligase, EC 6.3.1.2
   L-Glutamate + ATP + NH3 → Phosphate + L-Glutamine + ADP + H+  (cytosol)
   Genes: nbr:O3I_011220 or ntp:CRH09_12160

3. GLUN, EC 3.5.1.2, 3.5.1.38, 6.3.5.4
   H2O + L-Glutamine → NH3 + L-Glutamate  (cytosol)
   Genes: ntp:CRH09_22475 or haxi:HAALTHF_04080n or ntp:CRH09_22470 or fsy:FsymDg_3316

4. GOGAT, EC 1.4.1.13
   NADP + 2 L-Glutamate ⇌ NADPH + 2-Oxoglutarate + L-Glutamine + H+  (cytosol)
   Genes: pmos:O165_021215 or ntp:CRH09_00320 or aco:Amico_1369 or nno:NONO_c00580 or the:GQS_09215 or fpe:Ferpe_2010

5. Glutamate Dehydrogenase 2, EC 1.4.1.3, 1.4.1.4
   H2O + NADP + L-Glutamate ⇌ NADPH + NH3 + 2-Oxoglutarate + H+  (cytosol)
   Genes: pmos:O165_021215 or ntp:CRH09_00320 or aco:Amico_1369 or nno:NONO_c00580 or the:GQS_09215 or fpe:Ferpe_2010 or paut:Pdca_44190

6. L-Glutamate:NAD+ oxidoreductase (deaminating), EC 1.4.1.2, 1.4.1.3, 1.4.1.4
   H2O + NAD + L-Glutamate ⇌ NADH + NH3 + 2-Oxoglutarate + H+  (cytosol)
   Genes: nno:NONO_c16250 or ntp:CRH09_09735 or paut:Pdca_44190

7. 2-Oxoglutaramate amidohydrolase, EC 3.5.1.-, 3.5.1.111, 3.5.1.3
   2-Oxoglutaramate + H2O ⇌ NH3 + 2-Oxoglutarate  (cytosol)
   Genes: metz:METMT2_0184 or hgn:E6W36_08880

8. ALT, EC 2.6.1.2
   2-Oxoglutarate + L-Alanine ⇌ Pyruvate + L-Glutamate  (cytosol)
   Genes: ntp:CRH09_38170 or nod:FOH10_05760

9. L-Alanine:NAD+ oxidoreductase (deaminating), EC 1.4.1.1
   H2O + NAD + L-Alanine ⇌ NADH + NH3 + Pyruvate + H+  (cytosol)
   Genes: ntp:CRH09_31885

10. 1-Pyrroline-5-Carboxylate Dehydrogenase, EC 1.5.1.12
   2 H2O + NAD + 1-Pyrroline-5-carboxylate ⇌ NADH + L-Glutamate + H+  (cytosol)
   Genes: psl:Psta_0870 or ntp:CRH09_12740

11. Glucosamine--Fructose-6-Phosphate Aminotransferase (Isomerizing), EC 2.6.1.16
   L-Glutamine + D-fructose-6-phosphate ⇌ D-Glucosamine phosphate + L-Glutamate  (cytosol)
   Genes: ntp:CRH09_05865 or lyd:D7I47_04750

12. 2-oxoglutarate-glutamate aminotransferase, EC 2.6.1.1
   2-Oxoglutarate + L-Aspartate ⇌ L-Glutamate + Oxaloacetate  (cytosol)
   Genes: pmut:DPM13_18890 or pdl:Pyrde_0918

13. Gaba Transaminase, EC 2.6.1.19
   2-Oxoglutarate + GABA ⇌ L-Glutamate + 4-Oxobutanoate  (cytosol)
   Genes: nno:NONO_c54840

14. GLUDC, EC 4.1.1.15
   L-Glutamate + H+ → CO2 + GABA  (cytosol)
   Genes: nah:F5544_03065

15. Succinate-Semialdehyde Dehydrogenase (Nad(P)+), EC 1.2.1.16, 1.2.1.79
   4-Oxobutanoate + H2O + NADP ⇌ NADPH + Succinate + 2 H+  (cytosol)
   Genes: ntp:CRH09_26930 or spsy:AZE41_14135 or ntp:CRH09_25830 or ntp:CRH09_35635 or ntp:CRH09_16880 or psuu:Psuf_046540 or psim:KR76_21600 or sky:D0C37_20735 or nah:F5544_04785 or jme:EEW87_003360 or nfa:NFA_45120 or haly:HYG82_12785 or ntp:CRH09_02460

16. Succinate-semialdehyde dehydrogenase, EC 1.2.1.16, 1.2.1.24
   H2O + NAD + 4-Oxobutanoate ⇌ NADH + Succinate + 2 H+  (cytosol)
   Genes: ntp:CRH09_26930 or spsy:AZE41_14135 or ntp:CRH09_25830 or ntp:CRH09_35635 or ntp:CRH09_16880 or psuu:Psuf_046540 or psim:KR76_21600 or sky:D0C37_20735 or nah:F5544_04785 or jme:EEW87_003360 or nfa:NFA_45120 or haly:HYG82_12785 or ntp:CRH09_02460

17. 2-Oxosuccinamate amidohydrolase, EC 3.5.1.-, 3.5.1.3
   2-Oxosuccinamate + H2O ⇌ NH3 + Oxaloacetate  (cytosol)
   Genes: metz:METMT2_0184 or hgn:E6W36_08880

18. AS, EC 6.3.5.4
   H2O + ATP + L-Aspartate + L-Glutamine → PPi + AMP + L-Glutamate + 2 H+ + L-Asparagine  (cytosol)
   Genes: sgv:B1H19_33105 or nno:NONO_c22990

19. ASNN, EC 3.5.1.1, 3.5.1.38
   L-Asparagine + H2O → NH3 + L-Aspartate  (cytosol)
   Genes: cmp:Cha6605_5076 or slau:SLA_1544

20. L-Aspartate ammonia-lyase, EC 3.5.1.38, 4.3.1.1
   L-Aspartate ⇌ NH3 + Fumarate  (cytosol)
   Genes: nev:NTE_00759

21. 2-(Nomega-L-arginino)succinate arginine-lyase (fumarate-forming), EC 4.3.2.1
   L-Argininosuccinate ⇌ L-Arginine + Fumarate  (cytosol)
   Genes: cbol:CGC65_22565 or aaa:Acav_2530 or nno:NONO_c25540

22. L-ASPARTATE-OXIDASE-RXN, EC 1.4.3.16, 1.4.3.2
   H2O + O2 + L-Aspartate → NH3 + H2O2 + Oxaloacetate  (cytosol)
   Genes: nno:NONO_c64090 or ntp:CRH09_13105

23. ARGSS, EC 6.3.4.5
   ATP + L-Aspartate + Citrulline → PPi + AMP + 2 H+ + L-Argininosuccinate  (cytosol)
   Genes: nno:NONO_c25520

Genes: nbr:O3I_011220, ntp:CRH09_12160, ntp:CRH09_26930, spsy:AZE41_14135, ntp:CRH09_25830, ntp:CRH09_35635, ntp:CRH09_16880, psuu:Psuf_046540, psim:KR76_21600, sky:D0C37_20735, nah:F5544_04785, jme:EEW87_003360, nfa:NFA_45120, haly:HYG82_12785, ntp:CRH09_02460, ntp:CRH09_22475, haxi:HAALTHF_04080n, ntp:CRH09_22470, fsy:FsymDg_3316, pmos:O165_021215, ntp:CRH09_00320, aco:Amico_1369, nno:NONO_c00580, the:GQS_09215, fpe:Ferpe_2010, paut:Pdca_44190, nno:NONO_c16250, ntp:CRH09_09735, psl:Psta_0870, ntp:CRH09_12740, metz:METMT2_0184, hgn:E6W36_08880, cbol:CGC65_22565, aaa:Acav_2530, nno:NONO_c25540, cmp:Cha6605_5076, slau:SLA_1544, sgv:B1H19_33105, nno:NONO_c22990, ntp:CRH09_05865, lyd:D7I47_04750, ntp:CRH09_38170, nod:FOH10_05760, nev:NTE_00759, nno:NONO_c64090, ntp:CRH09_13105, pmut:DPM13_18890, pdl:Pyrde_0918, nno:NONO_c54840, ntp:CRH09_31885, nah:F5544_03065, nno:NONO_c25520

Subsystem: Alanine, aspartate and glutamate metabolism